Pathway: Polyketide sugar unit biosynthesis - Streptomyces camelliae
KEGG pathway scaj00523
Organism: Streptomyces camelliae (Prokaryotes > Bacteria > Actinomycetota > Streptomyces)
Projected from a reference pathway through KEGG orthologs, so not all of it need apply to this organism.
Class: Metabolism > Metabolism of terpenoids and polyketides

## dTDP-L-Rha biosynthesis, Glc-1P => dTDP-L-Rha (module M00793, partly present)
(1) D-Glucose 1-phosphate => dTDP-glucose. dTTP + D-Glucose 1-phosphate <=> Diphosphate + dTDP-glucose (R02328, EC 2.7.7.24). Catalysed by glucose-1-phosphate thymidylyltransferase: O1G22_44130.
(2) dTDP-glucose => dTDP-4-oxo-6-deoxy-D-glucose. dTDP-glucose <=> dTDP-4-oxo-6-deoxy-D-glucose + H2O (R06513, EC 4.2.1.46). Catalysed by dTDP-glucose 4,6-dehydratase: O1G22_19765, rfbB (O1G22_44135).
(3) dTDP-4-oxo-6-deoxy-D-glucose <=> dTDP-4-dehydro-beta-L-rhamnose (R06514, EC 5.1.3.13). Catalysed by dTDP-4-dehydrorhamnose 3,5-epimerase: O1G22_01375.
(4) dTDP-4-dehydro-beta-L-rhamnose => dTDP-L-rhamnose. Reaction R02777. No gene is listed for this step.

## Further reactions
dTDP-6-deoxy-beta-L-talose <=> dTDP-L-rhamnose (R10279, EC 5.1.3.25). Catalysed by dTDP-L-rhamnose 4-epimerase: O1G22_36415, O1G22_38985.
